# DNA replication - Nanchangia anserum
KEGG pathway wik03030
Organism: Nanchangia anserum (Prokaryotes > Bacteria > Actinomycetota > Nanchangia)
Genes are placed on KEGG's reference pathway by orthology. The organism may not use every step.
Class: Genetic Information Processing > Replication and repair

[Genes]
  H8R18_06415: DNA polymerase III subunit epsilon [K02342; EC 2.7.7.7]
  dnaE (H8R18_03105): DNA polymerase III subunit alpha [K02337; EC 2.7.7.7]
  H8R18_01405: DNA polymerase III subunit gamma and tau [K02343; EC 2.7.7.7]
  H8R18_00175: DNA polymerase III subunit delta' [K02341; EC 2.7.7.7]
  holA (H8R18_06090): DNA polymerase III subunit delta [K02340; EC 2.7.7.7]
  dnaN (H8R18_08685): DNA polymerase III subunit beta [K02338; EC 2.7.7.7]
  dnaB (H8R18_00040): replicative DNA helicase [K02314; EC 5.6.2.3]
  H8R18_05910: DNA primase [K02316; EC 2.7.7.101]
  H8R18_00020: single-stranded DNA-binding protein [K03111]
  H8R18_00675: single-stranded DNA-binding protein [K03111]
  ssb (H8R18_01220): single-stranded DNA-binding protein [K03111]
  H8R18_05575: ribonuclease HI [K03469; EC 3.1.26.4]
  H8R18_05495: ribonuclease HII [K03470; EC 3.1.26.4]
  ligA (H8R18_01425): NAD-dependent DNA ligase LigA [K01972; EC 6.5.1.2]
